Protoporphyrin-IX biosynthesis in Halococcoides cellulosivorans

Class: Porphyrin-containing compound metabolism. Proteins placed by automatic annotation (unreviewed entries).

Sub-pathway: 5-aminolevulinate from L-glutamyl-tRNA(Glu)
Step 1 of 2: glutamyl-tRNA reductase (EC 1.2.1.70). Genes: hemA (HARCEL1_06050, A0A2R4X0K7)
  (S)-4-amino-5-oxopentanoate + tRNA(Glu) + NADP(+) = L-glutamyl-tRNA(Glu) + NADPH + H(+) [RHEA:12344]
Step 2 of 2: glutamate-1-semialdehyde 2,1-aminomutase (EC 5.4.3.8). Genes: hemL (HARCEL1_13070, A0A2R4X417)
  (S)-4-amino-5-oxopentanoate = 5-aminolevulinate [RHEA:14265]

Sub-pathway: coproporphyrinogen-III from 5-aminolevulinate
Step 1 of 4: porphobilinogen synthase (EC 4.2.1.24). Genes: HARCEL1_05545 (A0A2R4X0B1)
  2 5-aminolevulinate = porphobilinogen + 2 H2O + H(+) [RHEA:24064]
